Organism: Thermobifida fusca UPMC 901, genome GCF_015034585.1 (Actinomycetota); 10 of 11 orthologous groups of one pathway present.

- IlvA, Threonine deaminase (COG1171; EC 4.3.1.19): IM867_RS13055 (WP_011292167.1, 310 aa)
- IlvB, Acetolactate synthase large subunit (COG0028; EC 2.2.1.6): IM867_RS07120 (WP_016188239.1, 553 aa), IM867_RS07395 (WP_011291058.1, 589 aa)
- IlvH, Acetolactate synthase small subunit (COG0440; EC 2.2.1.6): IM867_RS07400 (WP_011291059.1, 174 aa)
- IlvC, Ketol-acid reductoisomerase (COG0059; EC 1.1.1.86): IM867_RS07405 (WP_011291060.1, 331 aa)
- IlvD, Dihydroxyacid dehydratase (COG0129; EC 4.2.1.9): IM867_RS15620 (WP_011292632.1, 625 aa)
- LeuA, Isopropylmalate synthase (COG0119; EC 2.3.3.13): IM867_RS07425 (WP_011291064.1, 527 aa), IM867_RS08590 (WP_016188375.1, 568 aa)
- LeuC, 3-isopropylmalate dehydratase large subunit (COG0065; EC 4.2.1.33): IM867_RS07485 (WP_011291073.1, 465 aa)
- LeuD, 3-isopropylmalate dehydratase small subunit (COG0066; EC 4.2.1.33): IM867_RS07490 (WP_011291074.1, 195 aa)
- IlvE, Branched-chain amino acid aminotransferase (COG0115; EC 2.6.1.42): IM867_RS07420 (WP_011291063.1, 373 aa), IM867_RS14900 (WP_193587290.1, 280 aa)
- AspB, Alanine aminotransferase (COG0436; EC 2.6.1.2): IM867_RS01510 (WP_193587403.1, 407 aa), IM867_RS06785 (WP_011290939.1, 370 aa), IM867_RS07195 (WP_016188246.1, 383 aa), IM867_RS15855 (WP_011292676.1, 430 aa)
Not found in this genome: TyrB (COG1448)

Pathway or system: Isoleucine, leucine, valine biosynthesis.
